Pantothenate biosynthesis II

Organism: Arabidopsis halleri
Source: Plant Reactome R-AHA-1119544; GO: pantothenate biosynthetic process (GO:0015940)

Inferred computationally, by protein orthology, from the curated rice pathway; names of forms and residue numbers follow that pathway's proteins.

Parent pathway: Cofactor biosyntheses

Steps, following the curated links (steps without a link are placed after those that make their inputs):

Step 1. Branched-chain amino acid aminotransferase
Inputs: 2OG + L-Val
Outputs: KIV + L-Glu
Location: cytosol
Catalyst: Homologues of cytokinin-O-glucosyltransferase 2 (LOC_OS04G25800.1), branched-chain-amino-acid:2-oxoglutarate transaminase activity (EC 2.6.1.42)
Where:
  2OG = 2-oxoglutarate(2-)
  L-Val = L-valine zwitterion
  KIV = 3-methyl-2-oxobutanoate
  L-Glu = L-glutamate(1-)
  Homologues of cytokinin-O-glucosyltransferase 2 (LOC_OS04G25800.1) = any of g22289, g07372
Follows, from another pathway: dihydroxy-acid dehydratase (in Valine biosynthesis)
Leads to: step 2

Step 2. 3-methyl-2-oxobutanoate hydroxymethyltransferase
Inputs: 5,10-methylene-THF + KIV + H2O
Outputs: 2-dehydropantoate + THF
Location: cytosol
Catalyst: Homologues of 3-methyl-2-oxobutanoate hydroxymethyltransferase (LOC_OS01G12560.1), 3-methyl-2-oxobutanoate hydroxymethyltransferase activity (EC 2.1.2.11)
Where:
  5,10-methylene-THF = (6R)-5,10-methylenetetrahydrofolic acid
  2-dehydropantoate = 2-dehydropantoic acid
  THF = (6S)-5,6,7,8-tetrahydrofolate(2-)
  Homologues of 3-methyl-2-oxobutanoate hydroxymethyltransferase (LOC_OS01G12560.1) = any of g05456, g09721

Step 3. Pantoate--beta-alanine ligase
Inputs: L-pantoate + b-Ala + ATP
Outputs: PanK + PPi + AMP
Location: cytosol
Catalyst: g28945, pantoate-beta-alanine ligase activity (EC 6.3.2.1)
Where:
  L-pantoate = (R)-pantoate
  b-Ala = beta-alanine zwitterion
  PanK = (R)-pantothenate
Leads on, in another pathway, to: Pantothenate kinase (in Pantothenate and coenzyme A biosynthesis III)

Members (5): g05456, g07372, g09721, g22289, g28945